Biosynthesis of siderophore group nonribosomal peptides - Ancylobacter pratisalsi
KEGG pathway apra01053
Organism: Ancylobacter pratisalsi (Prokaryotes > Bacteria > Alphaproteobacteria > Ancylobacter)
Derived from the reference map by orthology, which does not show that the pathway is active here.
Class: Metabolism > Metabolism of terpenoids and polyketides

## Reactions
Chorismate <=> Isochorismate (R01717, EC 5.4.4.2). Catalysed by isochorismate synthase: G3A50_14875.
Isochorismate => (2S,3S)-2,3-Dihydro-2,3-dihydroxybenzoate. Isochorismate + H2O <=> (2S,3S)-2,3-Dihydro-2,3-dihydroxybenzoate + Pyruvate (R03037, EC 3.3.2.1). Catalysed by bifunctional isochorismate lyase / aryl carrier protein: G3A50_14885.
(2S,3S)-2,3-Dihydro-2,3-dihydroxybenzoate => 2,3-Dihydroxybenzoate. (2S,3S)-2,3-Dihydro-2,3-dihydroxybenzoate + NAD+ <=> 2,3-Dihydroxybenzoate + NADH + H+ (R01505, EC 1.3.1.28). Catalysed by 2,3-dihydro-2,3-dihydroxybenzoate dehydrogenase: G3A50_14900.
2,3-Dihydroxybenzoate => Enterochelin. 6 ATP + 3 2,3-Dihydroxybenzoate + 3 L-Serine <=> Enterochelin + 6 AMP + 6 Diphosphate (R07644, EC 6.3.2.14). Catalysed by bifunctional isochorismate lyase / aryl carrier protein: G3A50_14885; 2,3-dihydroxybenzoate---[aryl-carrier protein] ligase: G3A50_14880; L-serine---[L-seryl-carrier protein] ligase: G3A50_14895.
